# Protein export - Nostoc cf. commune
KEGG pathway ncf03060
Organism: Nostoc cf. commune (Prokaryotes > Bacteria > Cyanobacteriota > Nostoc)
Projected from a reference pathway through KEGG orthologs, so not all of it need apply to this organism.
Only part of this genome's gene assignments is listed here.
Class: Genetic Information Processing > Folding, sorting and degradation

## Genes
* secA (ANSO36C_44520): (GenBank) protein translocase subunit SecA [K03070; EC 7.4.2.8]
* secF (ANSO36C_23590): preprotein translocase subunit SecF [K03074]
* secG (ANSO36C_36250): preprotein translocase subunit SecG [K03075]
* secY (ANSO36C_36470): preprotein translocase subunit SecY [K03076]
* ANSO36C_23860: signal peptidase I [K03100; EC 3.4.21.89]
* ANSO36C_54850: signal peptidase I [K03100; EC 3.4.21.89]
* lspA (ANSO36C_42080): (GenBank) lipoprotein signal peptidase [K03101; EC 3.4.23.36]
* ffh (ANSO36C_33540): (GenBank) signal recognition particle protein [K03106; EC 3.6.5.4]
* tatC (ANSO36C_15560): sec-independent protein translocase protein TatC [K03118]
* yidC (ANSO36C_17530): YidC/Oxa1 family membrane protein insertase [K03217]
